Arginine and proline metabolism in Leucobacter musarum subsp musarum CBX152
Subsystem of EMBL GEMs Leucobacter musarum subsp musarum CBX152, a genome-scale metabolic model of Leucobacter musarum subsp musarum CBX152. It holds 37 reactions and 39 genes.
The model file names no subsystems; reactions are grouped by the subsystem or pathway that their identifiers have in BiGG, VMH, KEGG or MetaCyc, so a group may be only a fragment of its pathway.

- N2-Acetyl-L-ornithine + H2O → Acetate + Ornithine in the cytosol. Acetylornithine deacetylase (EC 3.5.1.16), encoded by WP_053352978.1 or WP_053353875.1.
- Carbamoyl phosphate + Ornithine ⇌ L-Citrulline + H+ + Phosphate in the cytosol. Ornithine carbamoyltransferase (EC 2.1.3.3), encoded by WP_053353969.1.
- L-Aspartate + ATP + L-Citrulline → AMP + N(omega)-(L-Arginino)succinate + H+ + Diphosphate in the cytosol. Argininosuccinate synthase (EC 6.3.4.5), encoded by WP_053353361.1.
- N(omega)-(L-Arginino)succinate ⇌ L-Arginine + Fumarate in the cytosol. Argininosuccinate lyase (EC 4.3.2.1), encoded by WP_053353361.1 or WP_053353968.1.
- L-Arginine + H+ → Agmatine + CO2 in the cytosol. Arginine decarboxylase (EC 4.1.1.19), encoded by WP_053352201.1 or WP_075205270.1 or WP_082309416.1.
- Agmatine + H2O → Putrescine + Urea in the cytosol. Agmatinase (EC 3.5.3.11), encoded by WP_053353353.1.
- 2-Oxoglutarate + Putrescine → 4-Aminobutanal + L-Glutamate in the cytosol. Putrescine Transaminase (EC 2.6.1.82), no gene assigned.
- 4-Aminobutanal + H2O + NAD+ → 4-Aminobutanoate + 2 H+ + NADH in the cytosol. Aminobutyraldehyde dehydrogenase (EC 1.2.1.3), encoded by WP_053352002.1 or WP_053354065.1.
- 4-Aminobutanoate + 2-Oxoglutarate → L-Glutamate + Succinic semialdehyde in the cytosol. 4-aminobutyrate transaminase (EC 2.6.1.19), encoded by WP_053352686.1 or WP_053353236.1 or WP_082309249.1.
- Acetyl-CoA + L-Glutamate → N-Acetyl-L-glutamate + CoA + H+ in the cytosol. N-acetylglutamate synthase (EC 2.3.1.1), encoded by WP_053351830.1 or WP_053353388.1.
- N-Acetyl-L-glutamate + ATP → N-Acetyl-L-glutamyl 5-phosphate + ADP in the cytosol. Acetylglutamate kinase (EC 2.7.2.8), encoded by WP_053353387.1.
- N-Acetyl-L-glutamate 5-semialdehyde + NADP+ + Phosphate ⇌ N-Acetyl-L-glutamyl 5-phosphate + H+ + NADPH in the cytosol. N-acetyl-g-glutamyl-phosphate reductase (EC 1.2.1.38), encoded by WP_053353389.1.
- ATP + L-Glutamate → ADP + L-Glutamate 5-phosphate in the cytosol. Glutamate 5-kinase (EC 2.7.2.11), encoded by WP_053352957.1.
- L-Glutamate 5-phosphate + H+ + NADPH → L-Glutamate 5-semialdehyde + NADP+ + Phosphate in the cytosol. Glutamate-5-semialdehyde dehydrogenase (EC 1.2.1.41), encoded by WP_053352958.1.
- L-Glutamate 5-semialdehyde → 1-Pyrroline-5-carboxylate + H+ + H2O in the cytosol. L-glutamate 5-semialdehyde dehydratase (spontaneous), spontaneous (no gene).
- 1-Pyrroline-5-carboxylate + 2 H2O + NAD+ → L-Glutamate + H+ + NADH in the cytosol. 1-pyrroline-5-carboxylate dehydrogenase (EC 1.5.1.12), encoded by WP_053351473.1 or WP_082309299.1 or WP_082309458.1.
- L-Glutamate + 2-keto-4-methylthiobutyrate → 2-Oxoglutarate + L-Methionine in the cytosol. 2-keto-4-methylthiobutyrate transamination (EC 2.6.1.5, 2.6.1.57), encoded by WP_053353883.1.
- 1-Pyrroline-5-carboxylate + 2 H+ + NADPH → NADP+ + L-Proline in the cytosol. Pyrroline-5-carboxylate reductase (EC 1.5.1.2), encoded by WP_053352097.1.
- FAD + L-Proline → 1-Pyrroline-5-carboxylate + FADH2 + H+ in the cytosol. Proline dehydrogenase (EC 1.5.99.8), encoded by WP_053351473.1 or WP_082309299.1 or WP_082309458.1.
- 1-Pyrroline-5-carboxylate + 2 H+ + NADH → NAD+ + L-Proline in the cytosol. Pyrroline-5-carboxylate reductase(nadh) (EC 1.5.99.8), encoded by WP_053352097.1.
- L-Glutamate 5-phosphate + H+ + NADH → L-Glutamate 5-semialdehyde + NAD+ + Phosphate in the cytosol. Glutamate 5 semialdehyde dehydrogenase (EC 1.2.1.41), encoded by WP_053352958.1.
- H+ + NADH + Succinic semialdehyde ⇌ Gamma-hydroxybutyrate + NAD+ in the cytosol. Gamma-hydroxybutyrate dehydrogenase (NADH) (EC 1.1.1.61), encoded by WP_053352442.1.
- H2O + NAD+ + Succinic semialdehyde → 2 H+ + NADH + Succinate in the cytosol. Succinate-semialdehyde dehydrogenase (NAD) (EC 1.2.1.24), encoded by WP_053352002.1 or WP_053352348.1 or WP_053352442.1 or WP_053353690.1.
- H2O + NADP+ + Succinic semialdehyde → 2 H+ + NADPH + Succinate in the cytosol. Succinate-semialdehyde dehydrogenase (NADP) (EC 1.2.1.79), encoded by WP_053352002.1 or WP_053352340.1 or WP_053352348.1 or WP_053353235.1 or WP_053353690.1.
- L-Arginine + Pyruvate ⇌ L-Alanine + 2-Oxoarginine in the cytosol. L Arginine pyruvate transaminase (EC 2.6.1.84), encoded by WP_053353488.1.
- H+ + 2-Oxoarginine → CO2 + 4-Guanidinobutanal in the cytosol. Oxoarginine decarboxylase (EC 4.1.1.75), encoded by WP_053352208.1.
- H2O + NAD+ + 4-Guanidinobutanal → 2 H+ + NADH + 4 Guanidinobutanoate in the cytosol. 4 Guanidinobutanoate (EC 1.2.1.54), encoded by WP_053352129.1.
- H2O + 4 Guanidinobutanoate → 4-Aminobutanoate + Urea in the cytosol. 4-Guanidinobutanoate amidinohydrolase (EC 3.5.3.7), encoded by WP_053353977.1.
- Ornithine → Ammonium + L-Proline in the cytosol. Ornithine cyclodeaminase (EC 4.3.1.12), encoded by WP_075205403.1.
- H+ + Ornithine → CO2 + Putrescine in the cytosol. Ornithine Decarboxylase (EC 4.1.1.17), encoded by WP_075205270.1.
- H2O + L-Prolinylglycine → Glycine + L-Proline in the cytosol. Aminopeptidase (pro-gly), encoded by WP_053352213.1.
- 2 ATP + L-Glutamine + H2O + Bicarbonate → 2 ADP + Carbamoyl phosphate + L-Glutamate + 2 H+ + Phosphate in the cytosol. Carbamoyl-phosphate synthase (glutamine-hydrolysing) (EC 6.3.5.5), encoded by WP_053353582.1.
- 5-Methylthio-D-ribose + ATP → ADP + H+ + 5-Methylthio-5-deoxy-D-ribose 1-phosphate in the cytosol. 5-methylthioribose kinase (EC 2.7.1.100), no gene assigned.
- 5-Methylthio-5-deoxy-D-ribose 1-phosphate ⇌ 5-Methylthio-5-deoxy-D-ribulose 1-phosphate in the cytosol. 5-methylthioribose-1-phosphate isomerase (EC 5.3.1.23), encoded by WP_053352043.1.
- 5-Methylthio-5-deoxy-D-ribulose 1-phosphate → H2O + 2,3-diketo-5-methylthio-1-phosphopentane in the cytosol. 5-Methylthio-5-deoxy-D-ribulose 1-phosphate dehydratase (EC 4.2.1.109), encoded by WP_053352089.1.
- 3 H2O + 2,3-diketo-5-methylthio-1-phosphopentane → Formate + 6 H+ + Phosphate + 2-keto-4-methylthiobutyrate in the cytosol. 2 3 diketo 5 methylthio 1 phosphopentane degradation reaction, no gene assigned.
- N-Acetyl-L-glutamate 5-semialdehyde + H2O → Acetate + L-Glutamate 5-semialdehyde in the cytosol. N-acetylornithine deacetylase, encoded by WP_053352978.1 or WP_053353875.1.

Genes: WP_053352686.1, WP_053353236.1, WP_082309249.1, WP_053352002.1, WP_053354065.1, WP_053353387.1, WP_053351830.1, WP_053353388.1, WP_053352978.1, WP_053353875.1, WP_053353353.1, WP_053353389.1, WP_053352213.1, WP_053352201.1, WP_075205270.1, WP_082309416.1, WP_053353361.1, WP_053353968.1, WP_053353488.1, WP_053353582.1, WP_053352958.1, WP_053352129.1, WP_053352442.1, WP_053352957.1, WP_053353977.1, WP_053352089.1, WP_053352043.1, WP_053352208.1, WP_053353969.1, WP_075205403.1, WP_053351473.1, WP_082309299.1, WP_082309458.1, WP_053352097.1, WP_053352348.1, WP_053353690.1, WP_053352340.1, WP_053353235.1, WP_053353883.1